AGORA2 Paeniclostridium sordellii UMC164, a genome-scale metabolic model of Paeniclostridium sordellii UMC164: subsystems with one or two reactions
Reactions are grouped by the subsystem they have in other AGORA2 strains.

Benzoate degradation
1. 3-oxoadipyl-CoA thiolase (3OXCOAT), EC 2.3.1.174
   Coenzyme A + 3-Oxoadipyl-CoA => Acetyl-CoA + Succinyl-CoA  (cytoplasm)

Tyrosine metabolism
1. 5 carboxy 2 oxohept 3 enedioate decarboxylation (5C2O3EDDC), EC 4.1.1.68
   5-Carboxy-2-oxohept-3-enedioate + proton => 2-Hydroxyhepta-2-4-dienedioate + Carbon dioxide  (cytoplasm)
   Genes: Paeniclostridium_sordellii_UMC164__.RAST.CDS.1008
2. Tyrosine Transaminase (TYRTA), EC 2.6.1.1, 2.6.1.5, 2.6.1.57, 2.6.1.9
   2-Oxoglutarate + L-tyrosine <=> 3-(4-hydroxyphenyl)pyruvate + L-glutamate  (cytoplasm)
   Genes: Paeniclostridium_sordellii_UMC164__.RAST.CDS.112 or Paeniclostridium_sordellii_UMC164__.RAST.CDS.1632 or Paeniclostridium_sordellii_UMC164__.RAST.CDS.2619 or Paeniclostridium_sordellii_UMC164__.RAST.CDS.2329 or Paeniclostridium_sordellii_UMC164__.RAST.CDS.2707 or Paeniclostridium_sordellii_UMC164__.RAST.CDS.2098 or Paeniclostridium_sordellii_UMC164__.RAST.CDS.3328 or Paeniclostridium_sordellii_UMC164__.RAST.CDS.358 or Paeniclostridium_sordellii_UMC164__.RAST.CDS.1982 or Paeniclostridium_sordellii_UMC164__.RAST.CDS.2329

Tryptophan metabolism
1. Acetyl Coenzyme A C-Acetyltransferase (ACACT1r), EC 2.3.1.9
   2 Acetyl-CoA <=> Acetoacetyl-CoA + Coenzyme A  (cytoplasm)
2. Tryptophanase (L-tryptophan) irreversible (TRPAS2i)
   Water + L-tryptophan => Indole + Ammonium + Pyruvate  (cytoplasm)
   Genes: Paeniclostridium_sordellii_UMC164__.RAST.CDS.411

Fatty acid oxidation
1. Acetyl Coenzyme A Acp Transacylase (ACOATA), EC 2.3.1.38
   acyl carrier protein + Acetyl-CoA <=> Acetyl-ACP + Coenzyme A  (cytoplasm)
   Genes: Paeniclostridium_sordellii_UMC164__.RAST.CDS.2257 and Paeniclostridium_sordellii_UMC164__.RAST.CDS.2252
2. Malonyl Coenzyme A-Acp Transacylase (MCOATA), EC 2.3.1.85
   acyl carrier protein + Malonyl-CoA <=> Coenzyme A + Malonyl-[acyl-carrier protein]  (cytoplasm)
   Genes: Paeniclostridium_sordellii_UMC164__.RAST.CDS.2254

Glutathione metabolism
1. Alanyl Aminopeptidase (Cys-Gly) (AMPTASECG), EC 3.4.11.1, 3.4.11.2, 3.4.11.23, 3.4.13.-, 3.4.13.18
   L-cysteinylglycine + Water => L-cysteine + Glycine  (cytoplasm)
   Genes: Paeniclostridium_sordellii_UMC164__.RAST.CDS.2041 or Paeniclostridium_sordellii_UMC164__.RAST.CDS.857 or Paeniclostridium_sordellii_UMC164__.RAST.CDS.2305 or Paeniclostridium_sordellii_UMC164__.RAST.CDS.314 or Paeniclostridium_sordellii_UMC164__.RAST.CDS.1660 or Paeniclostridium_sordellii_UMC164__.RAST.CDS.2923 or Paeniclostridium_sordellii_UMC164__.RAST.CDS.1419
2. Gamma-glutamyltransferase (GGTA), EC 2.3.2.2
   L-cysteinylglycine + L-glutamate => Reduced glutathione + Water  (cytoplasm)

Sulfur metabolism
1. Sulfite reductase (ferredoxin) (FXXRDO), EC 1.8.7.1
   3 Oxidized ferredoxin + 3 Water + Hydrogen sulfide <=> 3 Reduced ferredoxin + 2 proton + Sulfite  (cytoplasm)
   Genes: Paeniclostridium_sordellii_UMC164__.RAST.CDS.1734
2. Thioredoxin reductase (EC 1.8.1.9) (TRDRr)
   proton + Nicotinamide adenine dinucleotide phosphate - reduced + Oxidized thioredoxin <=> Nicotinamide adenine dinucleotide phosphate + Reduced thioredoxin  (cytoplasm)
   Genes: Paeniclostridium_sordellii_UMC164__.RAST.CDS.2651 or Paeniclostridium_sordellii_UMC164__.RAST.CDS.2811 or Paeniclostridium_sordellii_UMC164__.RAST.CDS.2357

tRNA Charging
1. glutamyl-tRNA reductase (GLUTRR), EC 1.2.1.70
   L-Glutamyl-tRNA(Glu) + proton + Nicotinamide adenine dinucleotide phosphate - reduced => L-Glutamate 1-semialdehyde + Nicotinamide adenine dinucleotide phosphate + tRNA (Glu)  (cytoplasm)
   Genes: Paeniclostridium_sordellii_UMC164__.RAST.CDS.72
2. Glutamyl-tRNA synthetase (GLUTRS), EC 6.1.1.17
   ATP + L-glutamate + tRNA (Glu) => AMP + L-Glutamyl-tRNA(Glu) + Diphosphate  (cytoplasm)
   Genes: Paeniclostridium_sordellii_UMC164__.RAST.CDS.2065

Tetrahydrobiopterin metabolism
1. GTP Cyclohydrolase I (GTPCI), EC 3.5.4.16
   GTP + Water => 7,8-dihydroneopterin 3-triphosphate(4-) + Formate + proton  (cytoplasm)
   Genes: Paeniclostridium_sordellii_UMC164__.RAST.CDS.934

Miscellaneous
1. Carboxylic Acid Dissociation (H2CO3D), EC 4.2.1.1
   Carbon dioxide + Water <=> proton + Bicarbonate  (cytoplasm)
   Genes: Paeniclostridium_sordellii_UMC164__.RAST.CDS.3039

Naphthalene degradation
1. Spore photoproduct lyase (EC 4.1.99.-) (NP2MSUCCS)
   2-Methylnaphthalene + Fumarate => Naphthyl-2-methyl-succinic acid  (cytoplasm)
   Genes: Paeniclostridium_sordellii_UMC164__.RAST.CDS.677

Unassigned
1. Oxaloacetate Decarboxylase (OAADC), EC 1.1.1.38, 1.1.1.40, 4.1.1.-, 4.1.1.3
   proton + Oxaloacetate => Carbon dioxide + Pyruvate  (cytoplasm)
   Genes: Paeniclostridium_sordellii_UMC164__.RAST.CDS.2801 or Paeniclostridium_sordellii_UMC164__.RAST.CDS.2804 or Paeniclostridium_sordellii_UMC164__.RAST.CDS.889

Oxidative phosphorylation
1. Inorganic Diphosphatase (PPA), EC 3.6.1.1
   Water + Diphosphate => proton + 2 hydrogenphosphate  (cytoplasm)
   Genes: Paeniclostridium_sordellii_UMC164__.RAST.CDS.2859

Lipoate metabolism
1. RE1944 (RE1944C), EC 2.3.1.65
   ATP + Lipoate <=> lipoyl-AMP(1-) + Diphosphate  (cytoplasm)
   Genes: Paeniclostridium_sordellii_UMC164__.RAST.CDS.2949

Biosynthesis of siderophore group nonribosomal peptides
1. Isochorismate pyruvate-lyase (salicylate-forming) (SALCS2), EC 4.1.99.-
   Isochorismate => Pyruvate + Salicylic acid, o-Hydroxybenzoic acid  (cytoplasm)
   Genes: Paeniclostridium_sordellii_UMC164__.RAST.CDS.677

Selenoamino acid metabolism
1. Selenophosphate Synthase (SELNPS), EC 2.7.9.3
   ATP + Water + Selenide => AMP + hydrogenphosphate + Selenophosphate  (cytoplasm)
   Genes: Paeniclostridium_sordellii_UMC164__.RAST.CDS.168

ROS detoxification
1. Superoxide Dismutase (SPODM), EC 1.15.1.1
   2 proton + 2 superoxide => Hydrogen peroxide + O2  (cytoplasm)
   Genes: Paeniclostridium_sordellii_UMC164__.RAST.CDS.1810 or Paeniclostridium_sordellii_UMC164__.RAST.CDS.1780
2. hydrogen peroxide reductase (thioredoxin) (THIORDXi), EC 1.11.1.7
   Hydrogen peroxide + Reduced thioredoxin => 2 Water + Oxidized thioredoxin  (cytoplasm)
   Genes: Paeniclostridium_sordellii_UMC164__.RAST.CDS.2358 or Paeniclostridium_sordellii_UMC164__.RAST.CDS.2650 or Paeniclostridium_sordellii_UMC164__.RAST.CDS.2810

Others
1. Peptide-methionine thioredoxin-disulfide S-oxidoreductase (TRDOXOX)
   Water + Peptide-L-methionine + Oxidized thioredoxin <=> Peptide-L-methionine (R)-S-oxide + Reduced thioredoxin  (cytoplasm)
   Genes: Paeniclostridium_sordellii_UMC164__.RAST.CDS.3031